# Tryptophan metabolism - Neoundibacterium piscinae
KEGG pathway upi00380
Organism: Neoundibacterium piscinae (Prokaryotes > Bacteria > Betaproteobacteria > Neoundibacterium)
Derived from the reference map by orthology, which does not show that the pathway is active here.
Class: Metabolism > Amino acid metabolism

Reactions:
- L-Formylkynurenine => L-Kynurenine. L-Formylkynurenine + H2O <=> Formate + L-Kynurenine (R01959, EC 3.5.1.9). Catalysed by arylformamidase: kynB (EJG51_015665).
- 3-Hydroxyanthranilate => Cinnavalininate. 2 3-Hydroxyanthranilate + 4 Oxygen <=> Cinnavalininate + 2 Superoxide + 2 Hydrogen peroxide + 2 H+ (R02670, EC 1.11.1.21). Catalysed by catalase-peroxidase: katG (EJG51_003560).
- Formylanthranilate => Anthranilate. Formylanthranilate + H2O <=> Formate + Anthranilate (R00988, EC 3.5.1.9). Catalysed by arylformamidase: kynB.
- 2-Oxoadipate => Glutaryl-CoA. 2-Oxoadipate + CoA + NAD+ <=> Glutaryl-CoA + CO2 + NADH + H+ (R01933, EC 1.2.1.-). Catalysed by dihydrolipoyl dehydrogenase: lpdA (EJG51_001830), lpdA (EJG51_005185); 2-oxoglutarate dehydrogenase E2 component (dihydrolipoamide succinyltransferase): odhB (EJG51_001820).
- Glutaryl-CoA => Crotonoyl-CoA. Glutaryl-CoA + Electron-transferring flavoprotein <=> Crotonoyl-CoA + Reduced electron-transferring flavoprotein + CO2 (R02488, EC 1.3.8.6). Catalysed by glutaryl-CoA dehydrogenase: EJG51_002385.
- Crotonoyl-CoA => (S)-3-Hydroxybutanoyl-CoA. (S)-3-Hydroxybutanoyl-CoA <=> Crotonoyl-CoA + H2O (R03026, EC 4.2.1.17). Catalysed by enoyl-CoA hydratase: EJG51_014975.
- Acetoacetyl-CoA => Acetyl-CoA. 2 Acetyl-CoA <=> CoA + Acetoacetyl-CoA (R00238, EC 2.3.1.9). Catalysed by acetyl-CoA C-acetyltransferase: EJG51_011430, EJG51_011575, EJG51_013740.
- 5-Hydroxy-N-formylkynurenine => 5-Hydroxykynurenine. 5-Hydroxy-N-formylkynurenine + H2O <=> 5-Hydroxykynurenine + Formate (R04911, EC 3.5.1.9). Catalysed by arylformamidase: kynB.
